Sucrose metabolism in Enterococcus ureasiticus

Class: Glycan biosynthesis. Proteins placed by automatic annotation (unreviewed entries).

Other members. Genes: BCR21_14985 (A0A1E5GAM0), BCR21_12255 (A0A1E5GEF6)
